Organism: Fragaria vesca
Source: MapMan bin assignment (PLAZA 5.0)

Genes assigned to this bin (1):
- FvH4_3g11220

MapMan bin: Cell cycle organisation > organellar DNA replication > DNA primase and helicase (TWINKLE)
Identifier: 13.5.2
Parent bin: Cell cycle organisation > organellar DNA replication
